jasmonoyl-amino acid conjugates biosynthesis II

Organism: Cucumis melo
Source: MuskmelonCyc enzyme list, placed on PMN pathways by enzyme name (computationally predicted pathway/genome database)

Identifier: PWY-6233
Synonyms: jasmonate-amino acid conjugates biosynthesis; JA-amino acid conjugates biosynthesis; jasmonic acid-amino acid conjugates biosynthesis; jasmonoyl-amino acid biosynthesis; jasmonyl-amino acid conjugates biosynthesis
Pathway class: Jasmonate Biosynthesis
Linked pathways: a jasmonate -> jasmonic acid biosynthesis; (-)-jasmonate -> jasmonic acid biosynthesis
Evidence in the reference record: computational

Summary (from the reference record of this pathway):
Jasmonates an important class of compounds related to jasmonic acid, are found throughout the plant kingdom as well as in fungi [PMID 17513307]. These compounds may participate in a number of biological processes including resistance to herbivores and some pathogens, protection against ozone, senescence, and reproductive development (reviewed in [PMID 19025383, 17513307]). Many different jasmonate precursors and jasmonate derivatives have biological activity, including jasmonyl (JA)-amino acid conjugates. Different species may have a different array of JA-amino acid conjugates, and the biological activity of each compound may differ between species. For example, jasmonyl-isoleucine (JA-Ile) has been shown to have biological activity in a number of different plants, including Arabidopsis thaliana [PMID 15258265, 18247047], Nicotiana attenuata[PMID 17273867, 17085687], Achyranthes bidentata [PMID 18812165], barley [PMID 9315685], tomato [PMID 18458331], rice [PMID 9013895] and others. In Arabidopsis thaliana, JA-Ile promotes the interaction between COI1 (an F-box) protein and the JAZ1 repressor protein. In this manner, JA-Ile is believed to help destabilize the JAZ1 repressor and thereby promote JA-responsive transcription [PMID 17637677]. COI1 and JAZ homologs have been found in other plants, such as tomato, where they also bind in a JA-Ile-dependent manner, [PMID 18458331], indicating that JA-Ile might have a similar function in other plant species. Additional studies in Arabidopsis thaliana suggest that the specific isomeric forms of the same jasmonate can have very different biological effects [PMID 19349968]. Interestingly, in Polygonum longisetum, a weed commonly found in Japan, a treatment of 100 uM JA-Ile fails to stimulate the normal JA-responsive emissions of volatile sesquiterpenes indicating that even JA-Ile may not be similarly effective in all plants. Other differences in biological activity have been observed across species for many other conjugates including JA-ACC, JA-leucine, and JA-valine. In N.attenuata, jasmonate signaling is an important part of the response to herbivory [PMID 17513307]. The level of JA as well as JA-Ile, JA-Leu, JA-Val, and JA-Gln all rise in response to wounding and treatment with oral secretions from the herbivorous tobacco hornworm. On the other hand, JA-Trp, JA-Met, and JA-ACC have not been detected in this species [PMID 17513307]. JA-Ile is involved in herbivore resistance [PMID 17085687], but JA-Val and JA-Leu do not appear to stimulate herbivore defense responses [PMID 18065562]. It is unclear whether these are storage forms of JA or catabolic intermediates. Another important phytohormone, indole-3-acetic acid (IAA), can be conjugated with several amino acids, as shown in the indole-3-acetate inactivation VIII pathway for Arabidopsis thaliana. Some of these compounds, such as IAA-aspartate are targeted for further breakdown ([PMID 9733548], (see indole-3-acetate inactivation IV), while others, such as, IAA-alanine may serve as storage forms. A family of amido hydrolases can release free, active IAA from some of these "storage" IAA conjugates [PMID 7792259, 10072397]. But, to date, no JA-amido hydrolases (that can release free JA from the amino acid conjugates) have been identified in plants. However, this enzymatic activity has been detected in the fungus, Botryodiplodia theobromae [PMID 9141491]. Further work will be required to determine the metabolic and functional fate of the "inactive" JA-amino acid conjugates identified in N. attenuata. Reduced levels of JAR4 and JAR6 transcripts lead to lower levels of JA-Ile, JA-Leu, and JA-Val, suggesting that the in vivo synthesis of these compounds requires these enzymes. JA-Gln levels are not affected in these mutants, indicating that at least one other enzyme capable of generating jasmonyl-amino acid conjugates exists in this species [PMID 17273867, 17085687].

Reactions in order:
1. a jasmonate + L-leucine + ATP => a jasmonoyl-L-leucine + AMP + diphosphate (EC 6.3; RXN-10459)
   enzyme: jasmonoyl-leucine synthetase, encoded by MELO3C013558.2, MELO3C006046.2
2. a jasmonate + L-valine + ATP => a jasmonoyl-L-valine + AMP + diphosphate (EC 6.3; RXN-10457)
   enzyme: jasmonoyl-valine synthetase, encoded by MELO3C013558.2, MELO3C006046.2
3. a jasmonate + L-isoleucine + ATP => a jasmonoyl-L-isoleucine + AMP + diphosphate (EC 6.3; RXN-10455)
   enzyme: jasmonyl-isoleucine synthetase, encoded by MELO3C013558.2, MELO3C006046.2
   follows step 1
4. a jasmonate + L-glutamine + ATP => a jasmonoyl-glutamine + AMP + diphosphate (EC 6.3; RXN-10449)
   no enzyme is linked to this step in the database
   follows step 1, 2

Genes (2): MELO3C013558.2, MELO3C006046.2
